GMP biosynthesis in Ancylobacter novellus DSM 506

Class: Purine metabolism. Proteins placed by automatic annotation (unreviewed entries).

Sub-pathway: GMP from XMP (L-Gln route)
Step 1 of 1: GMP synthase (glutamine-hydrolyzing) (EC 6.3.5.2). Genes: guaA (Snov_0960, D7A6D3)
  XMP + L-glutamine + ATP + H2O = GMP + L-glutamate + AMP + diphosphate + 2 H(+) [RHEA:11680]
